Chromatin organisation > nucleosome remodeling > SWI/SNF chromatin remodeling complexes > core modules > component SWP73
Physcomitrium patens, MapMan bin assignment (PLAZA 5.0)

Identifier: 12.4.1.1.3
Parent bin: Chromatin organisation > nucleosome remodeling > SWI/SNF chromatin remodeling complexes > core modules

Genes assigned to this bin (4):
Pp3c17_16780, LOC112286147, LOC112280912, LOC112280380
